EMBL GEMs Burkholderia pseudomallei K96243: Valine, leucine and isoleucine degradation
Organism: Burkholderia pseudomallei K96243
7 reactions and 9 genes.
The model file names no subsystems; reactions are grouped by the subsystem or pathway that their identifiers have in BiGG, VMH, KEGG or MetaCyc, so a group may be only a fragment of its pathway.

- H2O + 2-Methylprop-2-enoyl-CoA -> (S)-3-Hydroxyisobutyryl-CoA in the cytosol. 3-hydroxyacyl-CoA dehydratase (3-hydroxyisobutyryl-CoA) (mitochondria) (EC 4.2.1.17), no gene assigned.
- H2O + Trans-2-Methylbut-2-enoyl-CoA <-> (S)-3-Hydroxy-2-methylbutyryl-CoA in the cytosol. 2 Methylprop 2 enoyl CoA  2 Methylbut 2 enoyl CoA (EC 4.2.1.17), encoded by YP_107017.1 or YP_110642.1.
- NAD+ + (S)-3-Hydroxy-2-methylbutyryl-CoA <-> H+ + NADH + 2-Methyl-3-acetoacetyl-CoA in the cytosol. 3 hydroxyacyl CoA dehydrogenase  2 Methylacetoacetyl CoA (EC 1.1.1.35), encoded by YP_107278.1.
- CoA + 2-Methyl-3-acetoacetyl-CoA -> Acetyl-CoA + Propanoyl-CoA in the cytosol. 2-Methylacetyl-CoA thiolase (EC 2.3.1.9), encoded by YP_107279.1 or YP_108155.1.
- 4-Methyl-2-oxopentanoate + CoA + NAD+ -> CO2 + NADH + Isovaleryl-CoA in the cytosol. 2-oxoisovalerate dehydrogenase (acylating; 4-methyl-2-oxopentaoate) (EC 1.2.1.25), encoded by YP_112273.1 and YP_112274.1 and YP_112275.1 and YP_112276.1.
- 3-Methyl-2-oxobutanoate + CoA + NAD+ -> CO2 + NADH + Isobutyryl-CoA in the cytosol. 2-oxoisovalerate dehydrogenase (acylating; 3-methyl-2-oxobutanoate) (EC 1.2.1.25), encoded by YP_112273.1 and YP_112274.1 and YP_112275.1 and YP_112276.1.
- (S)-3-Methyl-2-oxopentanoate + CoA + NAD+ -> CO2 + NADH + 2-Methylbutanoyl-CoA in the cytosol. 2-oxoisovalerate dehydrogenase (acylating; 3-methyl-2-oxopentanoate) (EC 1.2.1.25), encoded by YP_112273.1 and YP_112274.1 and YP_112275.1 and YP_112276.1.